Pathway: Mucin type O-glycan biosynthesis - Parus major (Great Tit)
KEGG pathway pmaj00512
Organism: Parus major (Great Tit) (Eukaryotes > Animals > Birds > Passeriformes)
Derived from the reference map by orthology, which does not show that the pathway is active here.
Class: Metabolism > Glycan biosynthesis and metabolism

## O-glycan biosynthesis, mucin type core (module M00056, partly present)
1) [Protein]-L-serine + UDP-N-acetyl-D-galactosamine => Tn antigen. UDP-N-acetyl-D-galactosamine + [Protein]-L-serine <=> UDP + Tn antigen (R05907, EC 2.4.1.41). Catalysed by polypeptide N-acetylgalactosaminyltransferase: GALNT18 (107198698), GALNT15 (107199819), GALNT1 (107200117), GALNT12 (107200796), GALNT2 (107202191), GALNT14 (107202487), GALNT7 (107203113), GALNTL6 (107203114), GALNT4 (107204417), GALNT16 (107206279), GALNT5 (107207256), GALNT3 (107207524), GALNT10 (107210756), GALNT9 (107211838), GALNT17 (107212971), GALNT6 (107215673), GALNT11 (107216373).
2) Tn antigen => Thomsen-Friedenreich antigen. UDP-D-galactose + Tn antigen <=> UDP + Thomsen-Friedenreich antigen (R05908, EC 2.4.1.122). Catalysed by glycoprotein-N-acetylgalactosamine 3-beta-galactosyltransferase: 107199204, C1GALT1 (107200786); C1GALT1-specific chaperone 1: C1GALT1C1 (107203805).
3) Thomsen-Friedenreich antigen => (Gal)1 (GalNAc)1 (GlcNAc)1 (Ser/Thr)1. UDP-N-acetyl-D-glucosamine + Thomsen-Friedenreich antigen <=> UDP + G00025 (R05912, EC 2.4.1.102). Catalysed by beta-1,3-galactosyl-O-glycosyl-glycoprotein beta-1,6-N-acetylglucosaminyltransferase: GCNT1 (107198206); N-acetylglucosaminyltransferase 3, mucin type: GCNT3 (107209396); beta-1,6-N-acetylglucosaminyltransferase 4: GCNT4 (107215897).
4) From the product of step 1: Tn antigen => (GalNAc)1 (GlcNAc)1 (Ser/Thr)1. Reaction R05909. No gene is listed for this step.
5) (GalNAc)1 (GlcNAc)1 (Ser/Thr)1 => (GalNAc)1 (GlcNAc)2 (Ser/Thr)1. UDP-N-acetyl-D-glucosamine + G00028 <=> UDP + G00029 (R05915, EC 2.4.1.148). Catalysed by N-acetylglucosaminyltransferase 3, mucin type: GCNT3.
6) From the product of step 1: Tn antigen => (GalNAc)1 (GlcNAc)1 (Ser/Thr)1. UDP-N-acetyl-D-glucosamine + Tn antigen <=> UDP + G00031 (R05910, EC 2.4.1.102). Catalysed by beta-1,3-galactosyl-O-glycosyl-glycoprotein beta-1,6-N-acetylglucosaminyltransferase: GCNT1.

## Further reactions
  Tn antigen => Sialyl-Tn antigen. CMP-N-acetylneuraminate + Tn antigen <=> CMP + Sialyl-Tn antigen (R05911, EC 2.4.3.3). Catalysed by alpha-N-acetylgalactosaminide alpha-2,6-sialyltransferase (sialyltransferase 7A): ST6GALNAC1 (107212525).
  Thomsen-Friedenreich antigen => Sialyl T antigen. CMP-N-acetylneuraminate + Thomsen-Friedenreich antigen <=> CMP + Sialyl T antigen (R05913, EC 2.4.3.4). Catalysed by beta-galactoside alpha-2,3-sialyltransferase (sialyltransferase 4A): ST3GAL1 (107200730); beta-galactoside alpha-2,3-sialyltransferase (sialyltransferase 4B): ST3GAL2 (107209855).
  Sialyl T antigen => (Gal)1 (GalNAc)1 (Neu5Ac)2 (Ser/Thr)1. CMP-N-acetylneuraminate + Sialyl T antigen <=> CMP + G00027 (R05914, EC 2.4.3.3, 2.4.3.7). Catalysed by N-acetylgalactosaminide alpha-2,6-sialyltransferase (sialyltransferase 7C): ST6GALNAC3 (107208224); N-acetylgalactosaminide alpha-2,6-sialyltransferase (sialyltransferase 7D): ST6GALNAC4 (107211894); alpha-N-acetylgalactosaminide alpha-2,6-sialyltransferase (sialyltransferase 7A): ST6GALNAC1; alpha-N-acetylgalactosaminide alpha-2,6-sialyltransferase (sialyltransferase 7B): ST6GALNAC2 (107212603).
  Thomsen-Friedenreich antigen => (Gal)1 (GalNAc)1 (Neu5Ac)1 (Ser/Thr)1. CMP-N-acetylneuraminate + Thomsen-Friedenreich antigen <=> CMP + G10794 (R12704, EC 2.4.3.3). Catalysed by alpha-N-acetylgalactosaminide alpha-2,6-sialyltransferase (sialyltransferase 7A): ST6GALNAC1; alpha-N-acetylgalactosaminide alpha-2,6-sialyltransferase (sialyltransferase 7B): ST6GALNAC2.
  (GalNAc)1 (GlcNAc)1 (Ser/Thr)1 => (Gal)1 (GalNAc)1 (GlcNAc)1 (Ser/Thr)1. UDP-D-galactose + G00031 <=> UDP + G00032 (R07628, EC 2.4.1.-). Catalysed by beta-1,4-galactosyltransferase 5: B4GALT5 (107213389).
